EMBL GEMs Pseudopelagicola gijangensis DSM 100564: Murein Recycling
Organism: Pseudopelagicola gijangensis DSM 100564
27 reactions and 19 genes.
The model file names no subsystems; reactions are grouped by the subsystem or pathway that their identifiers have in BiGG, VMH, KEGG or MetaCyc, so a group may be only a fragment of its pathway.

reaction | equation | compartment | EC | gene rule | PMID
Murein D,D-endopeptidase (murein5px4p) (periplasm) | H2O + Two disacharide linked murein units, pentapeptide crosslinked tetrapeptide (A2pm->D-ala) (middle of chain) → Two linked disacharide pentapeptide and tetrapeptide murein units (uncrosslinked, middle of chain) | periplasm | - | WP_073250781.1 or WP_073256004.1 | -
Murein D,D-endopeptidase (murein4px4px4p) (periplasm) | H2O + Three disacharide linked murein units (tetrapeptide crosslinked tetrapeptide (A2pm->D-ala) & tetrapeptide corsslinked tetrapeptide (A2pm->D-ala)) (middle of chain) → Three disacharide linked murein units (tetrapeptide crosslinked tetrapeptide (A2pm->D-ala), one uncrosslinked tetrapaptide) (middle of chain) | periplasm | - | WP_073250781.1 or WP_073256004.1 | -
Murein lytic transglycosylase (murein4px4p4p) (periplasm) | Three disacharide linked murein units (tetrapeptide crosslinked tetrapeptide (A2pm->D-ala), one uncrosslinked tetrapaptide) (middle of chain) → N-Acetyl-D-glucosamine(anhydrous)N-Acetylmuramyl-tetrapeptide + Two disacharide linked murein units, tetrapeptide corsslinked tetrapeptide (A2pm->D-ala) (middle of chain) | periplasm | - | WP_073248674.1 or WP_073248720.1 or WP_073251205.1 or WP_073253482.1 or WP_073255348.1 | -
N-Acetyl-D-glucosamine(anhydrous)N-Acetylmuramyl-tetrapeptide amidase (periplasm) | N-Acetyl-D-glucosamine(anhydrous)N-Acetylmuramyl-tetrapeptide + H2O → L-alanine-D-glutamate-meso-2,6-diaminoheptanedioate-D-alanine + N-Acetyl-D-glucosamine(anhydrous)N-Acetylmuramic acid | periplasm | - | WP_073253913.1 or WP_073255814.1 | -
GlcNAc-anhMurNAc tetrapeptide transport in via proton symport (periplasm) | N-Acetyl-D-glucosamine(anhydrous)N-Acetylmuramyl-tetrapeptide [periplasm] + H+ [periplasm] → N-Acetyl-D-glucosamine(anhydrous)N-Acetylmuramyl-tetrapeptide [cytosol] + H+ [cytosol] | several | - | - | -
N-Acetyl-D-glucosamine(anhydrous)N-Acetylmuramyl-tetrapeptide amidase | N-Acetyl-D-glucosamine(anhydrous)N-Acetylmuramyl-tetrapeptide + H2O → L-alanine-D-glutamate-meso-2,6-diaminoheptanedioate-D-alanine + N-Acetyl-D-glucosamine(anhydrous)N-Acetylmuramic acid | cytosol | - | WP_073250511.1 or WP_073255814.1 | -
Tetrapeptide L,D-carboxypeptidase | L-alanine-D-glutamate-meso-2,6-diaminoheptanedioate-D-alanine + H2O → L-alanine-D-glutamate-meso-2,6-diaminoheptanedioate + D-Alanine | cytosol | - | - | -
L-alanyl-gamma-D-glutamyl-meso-diaminopimelate hydrolase | L-alanine-D-glutamate-meso-2,6-diaminoheptanedioate + H2O → Meso-2,6-Diaminoheptanedioate + L-alanine-D-glutamate | cytosol | - | - | -
L-alanyl-gamma-glutamate epimerase | L-alanine-D-glutamate ⇌ L-alanine-L-glutamate | cytosol | 5.1.1.20 | WP_073251987.1 | -
L-alanyl-gamma-L-glutamate peptidase | L-alanine-L-glutamate + H2O → L-Alanine + L-Glutamate | cytosol | 3.4.13.18 | - | -
UDP-N-acetylmuramate:L-alanyl-gamma-D-glutamyl-meso-diaminopimelate ligase | L-alanine-D-glutamate-meso-2,6-diaminoheptanedioate + ATP + UDP-N-acetylmuramate → ADP + H+ + Phosphate + UDP-N-acetylmuramoyl-L-alanyl-D-gamma-glutamyl-meso-2,6-diaminopimelate | cytosol | - | - | -
N-Acetyl-D-glucosamine(anhydrous)N-Acetylmuramyl beta -1,4-N-acetylglucosaminidase | N-Acetyl-D-glucosamine(anhydrous)N-Acetylmuramic acid + H2O → N-Acetyl-D-glucosamine + 1,6-anhydrous-N-Acetylmuramate | cytosol | - | WP_073253662.1 | -
N-acetylglucosamine kinase | N-Acetyl-D-glucosamine + ATP → N-Acetyl-D-glucosamine 6-phosphate + ADP + H+ | cytosol | 2.7.1.59 | - | -
1,6-anhydrous-N-Acetylmuramate kinase | 1,6-anhydrous-N-Acetylmuramate + ATP + H2O → N-acetylmuramate 6-phosphate + ADP + H+ | cytosol | - | WP_073249491.1 | -
N-Acetyl-D-glucosamine(anhydrous)N-Acetylmuramyl-tetrapeptide L,D-carboxypeptidase | N-Acetyl-D-glucosamine(anhydrous)N-Acetylmuramyl-tetrapeptide + H2O → D-Alanine + N-Acetyl-D-glucosamine(anhydrous)N-Acetylmuramyl-tripeptide | cytosol | - | - | -
N-Acetyl-D-glucosamine(anhydrous)N-Acetylmuramyl-tripeptide amidase | N-Acetyl-D-glucosamine(anhydrous)N-Acetylmuramyl-tripeptide + H2O → L-alanine-D-glutamate-meso-2,6-diaminoheptanedioate + N-Acetyl-D-glucosamine(anhydrous)N-Acetylmuramic acid | cytosol | - | WP_073250511.1 or WP_073255814.1 | -
N-Acetyl-D-glucosamine(anhydrous)N-Acetylmuramyl-tripeptide beta -1,4-N-acetylglucosaminidase | N-Acetyl-D-glucosamine(anhydrous)N-Acetylmuramyl-tripeptide + H2O → N-Acetyl-D-glucosamine + 1,6-anhydrous-N-Acetylmuramyl-tripeptide | cytosol | - | WP_073253662.1 | -
Anhydrous-N-Acetylmuramyl-tripeptide amidase | 1,6-anhydrous-N-Acetylmuramyl-tripeptide + H2O → L-alanine-D-glutamate-meso-2,6-diaminoheptanedioate + 1,6-anhydrous-N-Acetylmuramate | cytosol | - | WP_073250511.1 or WP_073255814.1 | -
N-Acetyl-D-glucosamine(anhydrous)N-Acetylmuramyl-tetrapeptide beta -1,4-N-acetylglucosaminidase | N-Acetyl-D-glucosamine(anhydrous)N-Acetylmuramyl-tetrapeptide + H2O → N-Acetyl-D-glucosamine + 1,6-anhydrous-N-Acetylmuramyl-tetrapeptide | cytosol | - | WP_073253662.1 | -
Anhydrous-N-Acetylmuramyl-tetrapeptide amidase | 1,6-anhydrous-N-Acetylmuramyl-tetrapeptide + H2O → L-alanine-D-glutamate-meso-2,6-diaminoheptanedioate-D-alanine + 1,6-anhydrous-N-Acetylmuramate | cytosol | - | WP_073250511.1 or WP_073255814.1 | -
Murein D,D-endopeptidase (murein4px4p) (periplasm) | H2O + Two disacharide linked murein units, tetrapeptide corsslinked tetrapeptide (A2pm->D-ala) (middle of chain) → Two linked disacharide tetrapeptide murein units (uncrosslinked, middle of chain) | periplasm | - | WP_073250781.1 or WP_073256004.1 | -
Murein lytic transglycosylase (murein4p4p) (periplasm) | Two linked disacharide tetrapeptide murein units (uncrosslinked, middle of chain) → 2 N-Acetyl-D-glucosamine(anhydrous)N-Acetylmuramyl-tetrapeptide | periplasm | - | WP_073248674.1 or WP_073248720.1 or WP_073251205.1 or WP_073253482.1 or WP_073255348.1 | -
Murein L,D-endopeptidase (murein5px3p) (periplasm) | H2O + Two disacharide linked murein units, pentapeptide corsslinked tripeptide (A2pm->A2pm) (middle of chain) → Two linked disacharide pentapeptide and tripeptide murein units (uncrosslinked, middle of chain) | periplasm | - | WP_073248381.1 or WP_073248383.1 or WP_073249698.1 or WP_073249905.1 or WP_073252659.1 or WP_073253109.1 | -
Murein lytic transglycosylase (murein4p3p) (periplasm) | Two linked disacharide tetrapeptide and tripeptide murein units (uncrosslinked, middle of chain) → N-Acetyl-D-glucosamine(anhydrous)N-Acetylmuramyl-tripeptide + N-Acetyl-D-glucosamine(anhydrous)N-Acetylmuramyl-tetrapeptide | periplasm | - | WP_073248674.1 or WP_073248720.1 or WP_073251205.1 or WP_073253482.1 or WP_073255348.1 | -
N-Acetyl-D-glucosamine(anhydrous)N-Acetylmuramyl-tripeptide amidase (periplasm) | N-Acetyl-D-glucosamine(anhydrous)N-Acetylmuramyl-tripeptide + H2O → L-alanine-D-glutamate-meso-2,6-diaminoheptanedioate + N-Acetyl-D-glucosamine(anhydrous)N-Acetylmuramic acid | periplasm | - | WP_073253913.1 or WP_073255814.1 | -
GlcNAc-anhMurNAc tripeptide transport in via proton symport (periplasm) | N-Acetyl-D-glucosamine(anhydrous)N-Acetylmuramyl-tripeptide [periplasm] + H+ [periplasm] → N-Acetyl-D-glucosamine(anhydrous)N-Acetylmuramyl-tripeptide [cytosol] + H+ [cytosol] | several | - | - | -
Murein lytic transglycosylase (murein3p3p) (periplasm) | Two linked disacharide tripeptide murein units (uncrosslinked, middle of chain) → 2 N-Acetyl-D-glucosamine(anhydrous)N-Acetylmuramyl-tripeptide | periplasm | - | WP_073248674.1 or WP_073248720.1 or WP_073251205.1 or WP_073253482.1 or WP_073255348.1 | -